Aromatic Compound degradation in Sulfurivirga caldicuralii DSM 17737
Subsystem of EMBL GEMs Sulfurivirga caldicuralii DSM 17737, a genome-scale metabolic model of Sulfurivirga caldicuralii DSM 17737. It holds 7 reactions.
The model file names no subsystems; reactions are grouped by the subsystem or pathway that their identifiers have in BiGG, VMH, KEGG or MetaCyc, so a group may be only a fragment of its pathway.

1. Benzylsuccinyl-CoA dehydrogenase (BZSCD)
   FADH2 + E-Phenylitaconyl-CoA → FAD + Benzylsuccinyl-CoA  (cytosol)

2. Benzylsuccinate CoA-transferase (BZSCT), EC 2.8.3.15
   Succinyl-CoA + Benzylsuccinate ⇌ Succinate + Benzylsuccinyl-CoA  (cytosol)

3. Succinyl:benzoate CoA transferase (SUCBZT1)
   4 H+ + Succinyl-CoA + Benzoate ⇌ Succinate + Benzoyl-CoA  (cytosol)

4. Benzoylsuccinyl-CoA thiolase (BSCT)
   CoA + 4 H+ + O-Succinylbenzoyl-CoA ⇌ Succinyl-CoA + Benzoyl-CoA  (cytosol)

5. Benzylsuccinate synthase (BZSS), EC 4.1.99.11
   Fumarate + Toluene ⇌ Benzylsuccinate  (cytosol)

6. Phenylitaconyl-CoA hydratase (PICH), EC 4.2.1.-
   H2O + E-Phenylitaconyl-CoA ⇌ (Hydroxymethylphenyl)succinyl-CoA  (cytosol)

7. 2-[hydroxy(phenyl)methyl]-succinyl-CoA dehydrogenase (HMPSCD)
   NAD+ + (Hydroxymethylphenyl)succinyl-CoA ⇌ H+ + NADH + O-Succinylbenzoyl-CoA  (cytosol)